Organism: Populus trichocarpa
Source: MapMan bin assignment (PLAZA 5.0)

Genes assigned to this bin (1):
- LOC7498229 (1-Cys peroxiredoxin)

MapMan bin: Redox homeostasis > thiol-based redox regulation > peroxiredoxin activities > 1-Cys peroxiredoxin (1-CysPrx)
Identifier: 10.4.2.3
Parent bin: Redox homeostasis > thiol-based redox regulation > peroxiredoxin activities
